Aminoacyl-tRNA biosynthesis - Helicobacter typhlonius
KEGG pathway hty00970
Organism: Helicobacter typhlonius (Prokaryotes > Bacteria > Campylobacterota > Helicobacter)
Genes are placed on KEGG's reference pathway by orthology. The organism may not use every step.
Class: Genetic Information Processing > Translation

Reactions
L-Tyrosine => L-Tyrosyl-tRNA(Tyr). ATP + L-Tyrosine + tRNA(Tyr) <=> AMP + Diphosphate + L-Tyrosyl-tRNA(Tyr) (R02918, EC 6.1.1.1). Catalysed by tyrosyl-tRNA synthetase: BN2458_PEG0293.
L-Alanine => L-Alanyl-tRNA. ATP + L-Alanine + tRNA(Ala) <=> AMP + Diphosphate + L-Alanyl-tRNA (R03038, EC 6.1.1.7). Catalysed by alanyl-tRNA synthetase: BN2458_PEG1791.
L-Arginine => L-Arginyl-tRNA(Arg). ATP + L-Arginine + tRNA(Arg) <=> AMP + Diphosphate + L-Arginyl-tRNA(Arg) (R03646, EC 6.1.1.19). Catalysed by arginyl-tRNA synthetase: BN2458_PEG1849.
L-Asparaginyl-tRNA(Asn) => L-Aspartyl-tRNA(Asn). L-Asparaginyl-tRNA(Asn) + L-Glutamate + Orthophosphate + ADP <=> L-Aspartyl-tRNA(Asn) + L-Glutamine + ATP + H2O (R04212, EC 6.3.5.6). Catalysed by aspartyl-tRNA(Asn)/glutamyl-tRNA(Gln) amidotransferase subunit A: BN2458_PEG1897; aspartyl-tRNA(Asn)/glutamyl-tRNA(Gln) amidotransferase subunit B: BN2458_PEG0350; aspartyl-tRNA(Asn)/glutamyl-tRNA(Gln) amidotransferase subunit C: BN2458_PEG0138.
L-Cysteine => L-Cysteinyl-tRNA(Cys). ATP + L-Cysteine + tRNA(Cys) <=> AMP + Diphosphate + L-Cysteinyl-tRNA(Cys) (R03650, EC 6.1.1.16). Catalysed by cysteinyl-tRNA synthetase: BN2458_PEG0465.
Glutaminyl-tRNA => L-Glutamyl-tRNA(Gln). Glutaminyl-tRNA + L-Glutamate + Orthophosphate + ADP <=> L-Glutamyl-tRNA(Gln) + L-Glutamine + ATP + H2O (R03905, EC 6.3.5.7). Catalysed by aspartyl-tRNA(Asn)/glutamyl-tRNA(Gln) amidotransferase subunit A: BN2458_PEG1897; aspartyl-tRNA(Asn)/glutamyl-tRNA(Gln) amidotransferase subunit B: BN2458_PEG0350; aspartyl-tRNA(Asn)/glutamyl-tRNA(Gln) amidotransferase subunit C: BN2458_PEG0138.
Glycine => Glycyl-tRNA(Gly). ATP + Glycine + tRNA(Gly) <=> AMP + Diphosphate + Glycyl-tRNA(Gly) (R03654, EC 6.1.1.14). Catalysed by glycyl-tRNA synthetase alpha chain: BN2458_PEG0574; glycyl-tRNA synthetase beta chain: BN2458_PEG0179.
L-Histidine => L-Histidyl-tRNA(His). ATP + L-Histidine + tRNA(His) <=> AMP + Diphosphate + L-Histidyl-tRNA(His) (R03655, EC 6.1.1.21). Catalysed by histidyl-tRNA synthetase: BN2458_PEG1075, BN2458_PEG0239.
L-Isoleucine => L-Isoleucyl-tRNA(Ile). ATP + L-Isoleucine + tRNA(Ile) <=> AMP + Diphosphate + L-Isoleucyl-tRNA(Ile) (R03656, EC 6.1.1.5). Catalysed by isoleucyl-tRNA synthetase: BN2458_PEG2066.
L-Leucine => L-Leucyl-tRNA. ATP + L-Leucine + tRNA(Leu) <=> AMP + Diphosphate + L-Leucyl-tRNA (R03657, EC 6.1.1.4). Catalysed by leucyl-tRNA synthetase: BN2458_PEG1508.
L-Lysine => L-Lysyl-tRNA. ATP + L-Lysine + tRNA(Lys) <=> AMP + Diphosphate + L-Lysyl-tRNA (R03658, EC 6.1.1.6). Catalysed by lysyl-tRNA synthetase, class II: BN2458_PEG1278.
L-Methionine => L-Methionyl-tRNA. ATP + L-Methionine + tRNA(Met) <=> AMP + Diphosphate + L-Methionyl-tRNA (R03659, EC 6.1.1.10). Catalysed by methionyl-tRNA synthetase: BN2458_PEG1595.
L-Methionyl-tRNA + 10-Formyltetrahydrofolate <=> Tetrahydrofolate + N-Formylmethionyl-tRNA (R03940, EC 2.1.2.9). Catalysed by methionyl-tRNA formyltransferase: BN2458_PEG0537.
L-Phenylalanine => L-Phenylalanyl-tRNA(Phe). ATP + L-Phenylalanine + tRNA(Phe) <=> AMP + Diphosphate + L-Phenylalanyl-tRNA(Phe) (R03660, EC 6.1.1.20). Catalysed by phenylalanyl-tRNA synthetase alpha chain: BN2458_PEG1163; phenylalanyl-tRNA synthetase beta chain: BN2458_PEG1162.
L-Proline => L-Prolyl-tRNA(Pro). ATP + L-Proline + tRNA(Pro) <=> AMP + Diphosphate + L-Prolyl-tRNA(Pro) (R03661, EC 6.1.1.15). Catalysed by prolyl-tRNA synthetase: BN2458_PEG1188.
L-Serine => L-Seryl-tRNA(Ser). ATP + L-Serine + tRNA(Ser) <=> AMP + Diphosphate + L-Seryl-tRNA(Ser) (R03662, EC 6.1.1.11). Catalysed by seryl-tRNA synthetase: BN2458_PEG1690.
L-Threonine => L-Threonyl-tRNA(Thr). ATP + L-Threonine + tRNA(Thr) <=> AMP + Diphosphate + L-Threonyl-tRNA(Thr) (R03663, EC 6.1.1.3). Catalysed by threonyl-tRNA synthetase: BN2458_PEG0509.
L-Tryptophan => L-Tryptophanyl-tRNA(Trp). ATP + L-Tryptophan + tRNA(Trp) <=> AMP + Diphosphate + L-Tryptophanyl-tRNA(Trp) (R03664, EC 6.1.1.2). Catalysed by tryptophanyl-tRNA synthetase: BN2458_PEG0618.
L-Valine => L-Valyl-tRNA(Val). ATP + L-Valine + tRNA(Val) <=> AMP + Diphosphate + L-Valyl-tRNA(Val) (R03665, EC 6.1.1.9). Catalysed by valyl-tRNA synthetase: BN2458_PEG0287.
L-Aspartate => L-Aspartyl-tRNA(Asp). tRNA(Asp) + L-Aspartate + ATP <=> L-Aspartyl-tRNA(Asp) + Diphosphate + AMP (R05577, EC 6.1.1.12). Catalysed by aspartyl-tRNA synthetase: BN2458_PEG1084.
L-Glutamate => L-Glutamyl-tRNA(Glu). tRNA(Glu) + L-Glutamate + ATP <=> L-Glutamyl-tRNA(Glu) + Diphosphate + AMP (R05578, EC 6.1.1.17). Catalysed by glutamyl-tRNA synthetase: BN2458_PEG0242, BN2458_PEG1530.
L-Serine => L-Seryl-tRNA(Sec). ATP + L-Serine + tRNA(Sec) <=> AMP + Diphosphate + L-Seryl-tRNA(Sec) (R08218, EC 6.1.1.11). Catalysed by seryl-tRNA synthetase: BN2458_PEG1690.
L-Seryl-tRNA(Sec) => L-Selenocysteinyl-tRNA(Sec). L-Seryl-tRNA(Sec) + Selenophosphoric acid <=> L-Selenocysteinyl-tRNA(Sec) + Orthophosphate (R08219, EC 2.9.1.1). Catalysed by L-seryl-tRNA(Ser) seleniumtransferase: BN2458_PEG1602.

Other genes on the map
BN2458_RNA0020: tRNA-Ala [K14218]
BN2458_RNA0015: tRNA-Ala [K14218]
BN2458_RNA0004: tRNA-Ala [K14218]
BN2458_RNA0025: tRNA-Arg [K14219]
BN2458_RNA0012: tRNA-Arg [K14219]
BN2458_RNA0035: tRNA-Arg [K14219]
BN2458_RNA0017: tRNA-Arg [K14219]
BN2458_RNA0040: tRNA-Asn [K14220]
BN2458_RNA0007: tRNA-Asp [K14221]
BN2458_RNA0032: tRNA-Cys [K14222]
BN2458_RNA0019: tRNA-Gln [K14223]
BN2458_RNA0006: tRNA-Pseudo-TTC [K14224]
BN2458_RNA0009: tRNA-Glu [K14224]
BN2458_RNA0028: tRNA-Gly [K14225]
BN2458_RNA0034: tRNA-Gly [K14225]
BN2458_RNA0024: tRNA-His [K14226]
BN2458_RNA0003: tRNA-Ile [K14227]
BN2458_RNA0014: tRNA-Ile [K14227]
BN2458_RNA0033: tRNA-Leu [K14228]
BN2458_RNA0036: tRNA-Leu [K14228]
BN2458_RNA0037: tRNA-Leu [K14228]
BN2458_RNA0038: tRNA-Leu [K14228]
BN2458_RNA0010: tRNA-Lys [K14229]
BN2458_RNA0041: tRNA-Lys [K14229]
BN2458_RNA0001: tRNA-Met [K14230]
BN2458_RNA0011: tRNA-Met [K14230]
BN2458_RNA0018: tRNA-Met [K14230]
BN2458_RNA0043: tRNA-Phe [K14231]
BN2458_RNA0023: tRNA-Pro [K14232]
BN2458_RNA0022: tRNA-Pro [K14232]
BN2458_RNA0039: tRNA-Ser [K14233]
BN2458_RNA0031: tRNA-Ser [K14233]
BN2458_RNA0042: tRNA-Ser [K14233]
BN2458_RNA0027: tRNA-Thr [K14234]
BN2458_RNA0030: tRNA-Thr [K14234]
BN2458_RNA0026: tRNA-Trp [K14235]
BN2458_RNA0029: tRNA-Tyr [K14236]
BN2458_RNA0008: tRNA-Val [K14237]
BN2458_RNA0021: tRNA-Val [K14237]
